Target: A6I3M9
Organism: Rattus norvegicus (translated from human by orthology)
Evidence: text mining, prediction, high-throughput screens or automatic expansion of pathway diagrams; not curated as such by hand
Identifier: A6I3M9

Text-mined or predicted regulation:
Transcription factors without a cited paper, each regulates transcription of A6I3M9: A0A8I5ZMQ8, Esr1, Fos, Foxa1, Gata2, Gata3, Hnf4a, Mitf, Tal1 [PAZAR, DoRothEA confidence D]; Nfe2l1 [ReMap, DoRothEA confidence D]